# Cell cycle organisation > cytokinesis > cell-plate formation

Organism: Saccharum spontaneum
Source: MapMan bin assignment (PLAZA 5.0)

Cell cycle organisation > cytokinesis > cell-plate formation > protein kinase (alpha-AURORA/AUR) (5):
Sspon.03G0036690-1B, Sspon.03G0036690-2C, Sspon.04G0008330-1A, Sspon.04G0008330-2C, Sspon.04G0008380-3D

Cell cycle organisation > cytokinesis > cell-plate formation > SNARE cell-plate vesicle fusion complex (27):
- Sspon.02G0021430-3D
- Sspon.01G0048460-3P
- Sspon.07G0002640-1A
- Sspon.07G0002640-4D
- Sspon.02G0032640-1A
- Sspon.01G0048460-4P
- Sspon.02G0016120-2B
- Sspon.02G0016120-1A
- Sspon.01G0003800-3C
- Sspon.01G0061390-1P
- Sspon.02G0032640-2B
- Sspon.07G0002640-3C
- Sspon.02G0032640-2T
- Sspon.01G0062420-1D
- Sspon.01G0003800-1A
- Sspon.01G0048460-2C
- Sspon.01G0003800-1P
- Sspon.01G0061390-1D
- Sspon.02G0016120-3D
- Sspon.01G0003800-2B
- Sspon.01G0048460-2P
- Sspon.01G0048460-1B
- Sspon.01G0003810-1T
- Sspon.07G0002640-2B
- Sspon.01G0048460-3D
- Sspon.02G0021430-1T
- Sspon.01G0048460-1P

Cell cycle organisation > cytokinesis > cell-plate formation > cell-plate-SNARE assembly protein (SEC11/KEULE) (10):
- Sspon.04G0036710-1D
- Sspon.05G0013520-1A
- Sspon.05G0013520-2C
- Sspon.05G0013520-3D
- Sspon.05G0027070-1B
- Sspon.05G0027070-2C
- Sspon.08G0016060-2B
- Sspon.08G0016070-2B
- Sspon.08G0016110-1A
- Sspon.08G0016110-3D

Cell cycle organisation > cytokinesis > cell-plate formation > cell plate maturation factor (AIR9) (4):
Sspon.02G0024140-3C, Sspon.02G0024150-1A, Sspon.02G0024140-2B, Sspon.02G0058540-1D

Cell cycle organisation > cytokinesis > cell-plate formation > phragmoplastin (DRP1) (14):
Sspon.01G0014940-1A, Sspon.01G0014940-2B, Sspon.01G0014940-3C, Sspon.01G0014940-4D, Sspon.01G0056850-1C, Sspon.02G0039740-1B, Sspon.02G0039740-2C, Sspon.03G0009040-1A, Sspon.03G0009040-1P, Sspon.03G0009040-2B, Sspon.03G0009040-2P, Sspon.03G0009040-3C, Sspon.03G0009040-3P, Sspon.03G0009040-4D

Cell cycle organisation > cytokinesis > cell-plate formation > phragmoplastin-interacting factor (PHIP1) (6):
- Sspon.07G0027040-2D
- Sspon.01G0001350-2C
- Sspon.01G0001350-3D
- Sspon.07G0037310-1D
- Sspon.01G0001350-1A
- Sspon.07G0027040-1B

Identifier: 13.4.2
Parent bin: Cell cycle organisation > cytokinesis
Child terms with annotated genes: Cell cycle organisation > cytokinesis > cell-plate formation > protein kinase (alpha-AURORA/AUR) (5); Cell cycle organisation > cytokinesis > cell-plate formation > SNARE cell-plate vesicle fusion complex (27); Cell cycle organisation > cytokinesis > cell-plate formation > cell-plate-SNARE assembly protein (SEC11/KEULE) (10); Cell cycle organisation > cytokinesis > cell-plate formation > cell plate maturation factor (AIR9) (4); Cell cycle organisation > cytokinesis > cell-plate formation > phragmoplastin (DRP1) (14); Cell cycle organisation > cytokinesis > cell-plate formation > phragmoplastin-interacting factor (PHIP1) (6)
